MapMan bin: Protein homeostasis > ubiquitin-proteasome system > ubiquitin-fold protein conjugation > ubiquitin conjugation (ubiquitylation) > ubiquitin-ligase E3 activities > RING-domain E3 ligase activities
Species: Oryza sativa Japonica Group
Database: MapMan bin assignment (MapMan store resource 541)
Identifier: 19.2.2.1.4.3
Parent bin: Protein homeostasis > ubiquitin-proteasome system > ubiquitin-fold protein conjugation > ubiquitin conjugation (ubiquitylation) > ubiquitin-ligase E3 activities
Child terms with annotated genes: Protein homeostasis > ubiquitin-proteasome system > ubiquitin-fold protein conjugation > ubiquitin conjugation (ubiquitylation) > ubiquitin-ligase E3 activities > RING-domain E3 ligase activities > RING-C2-class E3 ligase (2); Protein homeostasis > ubiquitin-proteasome system > ubiquitin-fold protein conjugation > ubiquitin conjugation (ubiquitylation) > ubiquitin-ligase E3 activities > RING-domain E3 ligase activities > E3 ubiquitin ligase (LOG2/LUL) (4); Protein homeostasis > ubiquitin-proteasome system > ubiquitin-fold protein conjugation > ubiquitin conjugation (ubiquitylation) > ubiquitin-ligase E3 activities > RING-domain E3 ligase activities > E3 ubiquitin ligase (BRG) (1); Protein homeostasis > ubiquitin-proteasome system > ubiquitin-fold protein conjugation > ubiquitin conjugation (ubiquitylation) > ubiquitin-ligase E3 activities > RING-domain E3 ligase activities > E3 ubiquitin ligase (PPRT) (1); Protein homeostasis > ubiquitin-proteasome system > ubiquitin-fold protein conjugation > ubiquitin conjugation (ubiquitylation) > ubiquitin-ligase E3 activities > RING-domain E3 ligase activities > E3 ubiquitin ligase (HRZ/BTS/BTSL) (2); Protein homeostasis > ubiquitin-proteasome system > ubiquitin-fold protein conjugation > ubiquitin conjugation (ubiquitylation) > ubiquitin-ligase E3 activities > RING-domain E3 ligase activities > E3 ubiquitin ligase (CHY) (5); Protein homeostasis > ubiquitin-proteasome system > ubiquitin-fold protein conjugation > ubiquitin conjugation (ubiquitylation) > ubiquitin-ligase E3 activities > RING-domain E3 ligase activities > E3 ubiquitin ligase (SR1) (2); Protein homeostasis > ubiquitin-proteasome system > ubiquitin-fold protein conjugation > ubiquitin conjugation (ubiquitylation) > ubiquitin-ligase E3 activities > RING-domain E3 ligase activities > RING-HC-class E3 ligase (35); Protein homeostasis > ubiquitin-proteasome system > ubiquitin-fold protein conjugation > ubiquitin conjugation (ubiquitylation) > ubiquitin-ligase E3 activities > RING-domain E3 ligase activities > RING-H2-class ligase activities (124); Protein homeostasis > ubiquitin-proteasome system > ubiquitin-fold protein conjugation > ubiquitin conjugation (ubiquitylation) > ubiquitin-ligase E3 activities > RING-domain E3 ligase activities > RING-v-class E3 ligase (14); Protein homeostasis > ubiquitin-proteasome system > ubiquitin-fold protein conjugation > ubiquitin conjugation (ubiquitylation) > ubiquitin-ligase E3 activities > RING-domain E3 ligase activities > E3 ubiquitin ligase (SINA) (7); Protein homeostasis > ubiquitin-proteasome system > ubiquitin-fold protein conjugation > ubiquitin conjugation (ubiquitylation) > ubiquitin-ligase E3 activities > RING-domain E3 ligase activities > E3 ubiquitin ligase (DA2) (3); Protein homeostasis > ubiquitin-proteasome system > ubiquitin-fold protein conjugation > ubiquitin conjugation (ubiquitylation) > ubiquitin-ligase E3 activities > RING-domain E3 ligase activities > E3 ubiquitin ligase (PIR) (2); Protein homeostasis > ubiquitin-proteasome system > ubiquitin-fold protein conjugation > ubiquitin conjugation (ubiquitylation) > ubiquitin-ligase E3 activities > RING-domain E3 ligase activities > E3 ubiquitin ligase (FLY) (1)

Protein homeostasis > ubiquitin-proteasome system > ubiquitin-fold protein conjugation > ubiquitin conjugation (ubiquitylation) > ubiquitin-ligase E3 activities > RING-domain E3 ligase activities > RING-C2-class E3 ligase (2):
- LOC4336079 (uncharacterized LOC4336079)
- LOC9268562 (uncharacterized LOC9268562)

Protein homeostasis > ubiquitin-proteasome system > ubiquitin-fold protein conjugation > ubiquitin conjugation (ubiquitylation) > ubiquitin-ligase E3 activities > RING-domain E3 ligase activities > E3 ubiquitin ligase (LOG2/LUL) (4):
LOC4332287 LOC4348266 LOC9266835 LOC4325441

Protein homeostasis > ubiquitin-proteasome system > ubiquitin-fold protein conjugation > ubiquitin conjugation (ubiquitylation) > ubiquitin-ligase E3 activities > RING-domain E3 ligase activities > E3 ubiquitin ligase (BRG) (1):
LOC4333676

Protein homeostasis > ubiquitin-proteasome system > ubiquitin-fold protein conjugation > ubiquitin conjugation (ubiquitylation) > ubiquitin-ligase E3 activities > RING-domain E3 ligase activities > E3 ubiquitin ligase (PPRT) (1):
LOC4333857

Protein homeostasis > ubiquitin-proteasome system > ubiquitin-fold protein conjugation > ubiquitin conjugation (ubiquitylation) > ubiquitin-ligase E3 activities > RING-domain E3 ligase activities > E3 ubiquitin ligase (HRZ/BTS/BTSL) (2):
LOC4327944, LOC4339530

Protein homeostasis > ubiquitin-proteasome system > ubiquitin-fold protein conjugation > ubiquitin conjugation (ubiquitylation) > ubiquitin-ligase E3 activities > RING-domain E3 ligase activities > E3 ubiquitin ligase (CHY) (5):
LOC4348796 LOC4331606 LOC4324695 LOC4352424 LOC4332833

Protein homeostasis > ubiquitin-proteasome system > ubiquitin-fold protein conjugation > ubiquitin conjugation (ubiquitylation) > ubiquitin-ligase E3 activities > RING-domain E3 ligase activities > E3 ubiquitin ligase (SR1) (2):
- LOC4327105 (E3 ubiquitin-protein ligase hel2)
- LOC4338285 (E3 ubiquitin-protein ligase hel2)

Protein homeostasis > ubiquitin-proteasome system > ubiquitin-fold protein conjugation > ubiquitin conjugation (ubiquitylation) > ubiquitin-ligase E3 activities > RING-domain E3 ligase activities > RING-HC-class E3 ligase (35):
- LOC4330106 (E3 ubiquitin-protein ligase RMA2)
- LOC9270054 (uncharacterized LOC9270054)
- LOC4344184 (E3 ubiquitin-protein ligase AIRP2)
- LOC4336483 (E3 ubiquitin-protein ligase RMA1H1)
- LOC4330973 (probable E3 ubiquitin-protein ligase XBOS32)
- LOC4345102 (probable E3 ubiquitin-protein ligase XBOS35)
- LOC4343110 (probable E3 ubiquitin-protein ligase XBOS34)
- LOC4325492 (uncharacterized LOC4325492)
- LOC4336589 (E3 ubiquitin-protein ligase BRE1-like 1)
- LOC4337598 (E3 ubiquitin-protein ligase XB3-like)
- LOC4344112 (E3 ubiquitin-protein ligase SP1)
- LOC4339988 (probable E3 ubiquitin-protein ligase XBOS36)
- LOC4332407 (E3 ubiquitin-protein ligase XB3-like)
- LOC4333714 (uncharacterized LOC4333714)
- LOC4344731 (uncharacterized LOC4344731)
- LOC4325026 (E3 ubiquitin-protein ligase AIRP2)
- LOC4348743 (E3 ubiquitin-protein ligase AIRP2)
- LOC4349420 (E3 ubiquitin-protein ligase BRE1-like 2)
- LOC4352002 (E3 ubiquitin-protein ligase RGLG2)
- LOC4339072 (uncharacterized LOC4339072)
- LOC4324990 (E3 ubiquitin-protein ligase RGLG2)
- LOC4331809 (E3 ubiquitin-protein ligase SPL2)
- LOC4345919 (E3 ubiquitin-protein ligase RGLG2)
- LOC4333163 (uncharacterized LOC4333163)
- LOC4344608 (E3 ubiquitin-protein ligase RGLG4)
- LOC4324295 (probable E3 ubiquitin-protein ligase XBOS31)
- LOC4352888 (uncharacterized LOC4352888)
- LOC9267512 (uncharacterized LOC9267512)
- LOC4342914 (E3 ubiquitin-protein ligase AIRP2)
- LOC4341497 (E3 ubiquitin-protein ligase RGLG2)
- LOC4332028 (uncharacterized LOC4332028)
- LOC_Os04g58320
- LOC9269562 (E3 ubiquitin-protein ligase AIRP2)
- LOC9266159 (probable E3 ubiquitin-protein ligase XBOS33)
- LOC4325244 (E3 ubiquitin-protein ligase RGLG3)

Protein homeostasis > ubiquitin-proteasome system > ubiquitin-fold protein conjugation > ubiquitin conjugation (ubiquitylation) > ubiquitin-ligase E3 activities > RING-domain E3 ligase activities > RING-H2-class ligase activities (124):
- LOC107275252 (uncharacterized LOC107275252)
- LOC107275312 (E3 ubiquitin-protein ligase RING1)
- LOC107276657 (putative RING-H2 finger protein ATL69)
- LOC107276747 (E3 ubiquitin-protein ligase EL5)
- LOC107276749 (E3 ubiquitin-protein ligase EL5)
- LOC107276761 (RING-H2 finger protein ATL39)
- LOC107276943 (RING-H2 finger protein ATL39)
- LOC107277512 (RING-H2 finger protein ATL66)
- LOC107277525 (RING-H2 finger protein ATL13)
- LOC107277552 (RING-H2 finger protein ATL64)
- LOC107277709 (E3 ubiquitin-protein ligase ATL6)
- LOC107277733 (RING-H2 finger protein ATL70)
- LOC107277787 (RING-H2 finger protein ATL64)
- LOC107277990 (RING-H2 finger protein ATL74)
- LOC107278261 (E3 ubiquitin-protein ligase EL5-like)
- LOC107278393 (E3 ubiquitin-protein ligase ATL6)
- LOC107278685 (uncharacterized LOC107278685)
- LOC107280375 (E3 ubiquitin-protein ligase Os03g0188200-like)
- LOC112937866 (RING-H2 finger protein ATL39)
- LOC4323873 (E3 ubiquitin-protein ligase At1g12760)
- LOC4324061 (E3 ubiquitin-protein ligase MBR1)
- LOC4324244 (E3 ubiquitin-protein ligase At4g11680)
- LOC4325138 (RING-H2 finger protein ATL39)
- LOC4325570 (RING-H2 finger protein ATL39)
- LOC4325572 (RING-H2 finger protein ATL46)
- LOC4326322 (probable E3 ubiquitin-protein ligase ZFP1)
- LOC4326393 (probable E3 ubiquitin-protein ligase RHC2A)
- LOC4326477 (E3 ubiquitin-protein ligase IPI1-like)
- LOC4327967 (probable E3 ubiquitin-protein ligase RHC1A)
- LOC4328312 (probable E3 ubiquitin-protein ligase RHG1A)
- LOC4328521 (BRCA1-associated protein)
- LOC4328879 (RING-H2 finger protein ATL39)
- LOC4329673 (RING-H2 finger protein ATL58)
- LOC4329685 (E3 ubiquitin-protein ligase EL5)
- LOC4329732 (E3 ubiquitin-protein ligase ATL6)
- LOC4330296 (E3 ubiquitin-protein ligase At1g12760)
- LOC4330304 (E3 ubiquitin-protein ligase ATL59)
- LOC4330324 (brassinosteroid-responsive RING protein 1)
- LOC4330352 (RING-H2 finger protein ATL80)
- LOC4330383 (E3 ubiquitin-protein ligase Os04g0590900-like)
- LOC4330653 (E3 ubiquitin protein ligase RIE1)
- LOC4330698 (RING-H2 finger protein ATL46)
- LOC4330702 (NEP1-interacting protein-like 2)
- LOC4330793 (RING-H2 finger protein ATL29)
- LOC4330958 (E3 ubiquitin-protein ligase At1g63170)
- LOC4330972 (RING-H2 finger protein ATL13)
- LOC4331167 (RING-H2 finger protein ATL1)
- LOC4331632 (RING-H2 finger protein ATL57)
- LOC4331787 (E3 ubiquitin-protein ligase BIG BROTHER)
- LOC4331886 (E3 ubiquitin-protein ligase Os03g0188200-like)
- LOC4332393 (E3 ubiquitin-protein ligase RDUF2)
- LOC4332701 (E3 ubiquitin-protein ligase SIRP1-like)
- LOC4332849 (probable E3 ubiquitin-protein ligase RHC1A)
- LOC4334547 (E3 ubiquitin-protein ligase SIRP1-like)
- LOC4335112 (probable E3 ubiquitin-protein ligase HIP1)
- LOC4335822 (uncharacterized LOC4335822)
- LOC4335997 (RING-H2 finger protein ATL51)
- LOC4336703 (E3 ubiquitin-protein ligase At1g12760-like)
- LOC4336715 (E3 ubiquitin ligase BIG BROTHER-related)
- LOC4336757 (brassinosteroid-responsive RING protein 1)
- LOC4336787 (probable E3 ubiquitin-protein ligase ATL44)
- LOC4336823 (E3 ubiquitin-protein ligase Os04g0590900-like)
- LOC4336897 (probable E3 ubiquitin-protein ligase RHG1A)
- LOC4337211 (BRAP2 RING ZnF UBP domain-containing protein 1)
- LOC4337586 (E3 ubiquitin-protein ligase RDUF2)
- LOC4337844 (E3 ubiquitin-protein ligase IPI1-like)
- LOC4337973 (E3 ubiquitin-protein ligase At1g63170)
- LOC4338535 (E3 ubiquitin-protein ligase EL5-like)
- LOC4339152 (E3 ubiquitin-protein ligase SIRP1-like)
- LOC4339524 (uncharacterized LOC4339524)
- LOC4339622 (probable E3 ubiquitin-protein ligase ZFP1)
- LOC4339820 (putative RING-H2 finger protein ATL12)
- LOC4339830 (E3 ubiquitin-protein ligase RING1-like)
- LOC4339966 (E3 ubiquitin-protein ligase BIG BROTHER)
- LOC4340250 (RING-H2 finger protein ATL46)
- LOC4340377 (RING-H2 finger protein ATL3)
- LOC4340502 (E3 ubiquitin-protein ligase ATL31)
- LOC4340574 (NEP1-interacting protein-like 2)
- LOC4340585 (RING-H2 finger protein ATL46)
- LOC4341212 (RING-H2 finger protein ATL74)
- LOC4341217 (RING-H2 finger protein ATL39)
- LOC4341936 (uncharacterized LOC4341936)
- LOC4341939 (RING-H2 finger protein ATL43)
- LOC4342082 (NEP1-interacting protein-like 1)
- LOC4343169 (E3 ubiquitin-protein ligase At1g12760)
- LOC4343224 (NEP1-interacting protein 2)
- LOC4343241 (E3 ubiquitin protein ligase RIN2)
- LOC4345705 (RING-H2 finger protein ATL13)
- LOC4345870 (E3 ubiquitin-protein ligase ATL6)
- LOC4346180 (E3 ubiquitin-protein ligase IPI1-like)
- LOC4346240 (E3 ubiquitin ligase BIG BROTHER-related)
- LOC4346254 (NEP1-interacting protein-like 1)
- LOC4346724 (E3 ubiquitin-protein ligase At1g63170)
- LOC4346916 (RING-H2 finger protein ATL46)
- LOC4347544 (uncharacterized LOC4347544)
- LOC4347629 (E3 ubiquitin-protein ligase BIG BROTHER)
- LOC4347692 (E3 ubiquitin ligase BIG BROTHER-related)
- LOC4347741 (NEP1-interacting protein 1)
- LOC4348952 (E3 ubiquitin-protein ligase RING1-like)
- LOC4349274 (NEP1-interacting protein 1)
- LOC4349479 (RING-H2 finger protein ATL29)
- LOC4350904 (RING-H2 finger protein ATL51)
- LOC4351343 (uncharacterized LOC4351343)
- LOC4352120 (E3 ubiquitin-protein ligase ATL6)
- LOC9266419 (E3 ubiquitin-protein ligase EL5-like)
- LOC9266460 (RING-H2 finger protein ATL2)
- LOC9266473 (RING-H2 finger protein ATL80)
- LOC9266655 (probable E3 ubiquitin-protein ligase HIP1)
- LOC9268438 (RING-H2 finger protein ATL16)
- LOC9269271 (uncharacterized LOC9269271)
- LOC9269620 (E3 ubiquitin-protein ligase ATL6)
- LOC9269942 (E3 ubiquitin-protein ligase ATL41)
- LOC9270242 (E3 ubiquitin-protein ligase EL5-like)
- LOC9270717 (uncharacterized LOC9270717)
- LOC9271312 (putative RING-H2 finger protein ATL71)
- LOC9272591 (probable E3 ubiquitin-protein ligase HIP1)
- LOC_Os01g11480
- LOC_Os01g11490
- LOC_Os01g11500
- LOC_Os02g35440
- LOC_Os02g36330
- LOC_Os05g11860
- LOC_Os06g34880
- LOC_Os12g40460

Protein homeostasis > ubiquitin-proteasome system > ubiquitin-fold protein conjugation > ubiquitin conjugation (ubiquitylation) > ubiquitin-ligase E3 activities > RING-domain E3 ligase activities > RING-v-class E3 ligase (14):
LOC4326041, LOC4324964, LOC4345666, LOC4350860, LOC4341836, LOC4328407, LOC4347044, LOC9266525, LOC9269132, LOC4329759, LOC4323902, LOC4339540, LOC4338515, LOC4334905

Protein homeostasis > ubiquitin-proteasome system > ubiquitin-fold protein conjugation > ubiquitin conjugation (ubiquitylation) > ubiquitin-ligase E3 activities > RING-domain E3 ligase activities > E3 ubiquitin ligase (SINA) (7):
LOC4327774, LOC4328179, LOC4329066, LOC4338181, LOC4344172, LOC9266295, LOC9269391

Protein homeostasis > ubiquitin-proteasome system > ubiquitin-fold protein conjugation > ubiquitin conjugation (ubiquitylation) > ubiquitin-ligase E3 activities > RING-domain E3 ligase activities > E3 ubiquitin ligase (DA2) (3):
- LOC4340173 (E3 ubiquitin-protein ligase GW2)
- LOC107276853 (E3 ubiquitin-protein ligase GW2)
- LOC4328856 (E3 ubiquitin-protein ligase GW2)

Protein homeostasis > ubiquitin-proteasome system > ubiquitin-fold protein conjugation > ubiquitin conjugation (ubiquitylation) > ubiquitin-ligase E3 activities > RING-domain E3 ligase activities > E3 ubiquitin ligase (PIR) (2):
- LOC4346894 (MND1-interacting protein 1)
- LOC4337764 (putative E3 ubiquitin-protein ligase RF298)

Protein homeostasis > ubiquitin-proteasome system > ubiquitin-fold protein conjugation > ubiquitin conjugation (ubiquitylation) > ubiquitin-ligase E3 activities > RING-domain E3 ligase activities > E3 ubiquitin ligase (FLY) (1):
LOC4343316
